Pathway: O-Antigen nucleotide sugar biosynthesis - Leucobacter aridicollis
KEGG pathway lari00541
Organism: Leucobacter aridicollis (Prokaryotes > Bacteria > Actinomycetota > Leucobacter)
Derived from the reference map by orthology, which does not show that the pathway is active here.
Class: Metabolism > Glycan biosynthesis and metabolism

Reactions:
  UDP-glucose => UDP-glucuronate. UDP-glucose + H2O + 2 NAD+ <=> UDP-glucuronate + 2 NADH + 2 H+ (R00286, EC 1.1.1.22). Catalysed by UDPglucose 6-dehydrogenase: KI794_01875.
  UDP-N-acetyl-alpha-D-glucosamine <=> UDP-N-acetyl-D-mannosamine (R00420, EC 5.1.3.14). Catalysed by UDP-N-acetylglucosamine 2-epimerase (non-hydrolysing): wecB (KI794_13795).
  D-Mannose 1-phosphate <=> GDP-mannose. GTP + D-Mannose 1-phosphate <=> Diphosphate + GDP-mannose (R00885, EC 2.7.7.13). Catalysed by mannose-1-phosphate guanylyltransferase: KI794_13990.
  D-Glucose 1-phosphate <=> UDP-glucose. UTP + D-Glucose 1-phosphate <=> Diphosphate + UDP-glucose (R00289, EC 2.7.7.9). Catalysed by UTP--glucose-1-phosphate uridylyltransferase: galU (KI794_12945).
  N-Acetyl-alpha-D-glucosamine 1-phosphate => UDP-N-acetyl-alpha-D-glucosamine. UTP + N-Acetyl-alpha-D-glucosamine 1-phosphate <=> Diphosphate + UDP-N-acetyl-alpha-D-glucosamine (R00416, EC 2.7.7.23). Catalysed by bifunctional UDP-N-acetylglucosamine pyrophosphorylase / glucosamine-1-phosphate N-acetyltransferase: glmU (KI794_11630).
